# Exopolysaccharide biosynthesis - Pedobacter steynii
KEGG pathway psty00543
Organism: Pedobacter steynii (Prokaryotes > Bacteria > Bacteroidota > Pedobacter)
Projected from a reference pathway through KEGG orthologs, so not all of it need apply to this organism.
Class: Metabolism > Glycan biosynthesis and metabolism

## Genes
BFS30_09955: hypothetical protein [K02851; EC 2.7.8.33, 2.7.8.35]
BFS30_26060: glycosyl transferase [K11936; EC 2.4.1.-]
BFS30_02325: transmembrane glycosyltransferase [K11936; EC 2.4.1.-]
BFS30_00130: serine acetyltransferase [K00640; EC 2.3.1.30]
